# tetrapyrrole synthesis > glu-tRNA synthetase

Organism: Physcomitrium patens
Source: MapMan bin assignment (MapMan 3, cosmoss V1.6)

Genes assigned to this bin (8):
- Pp1s197_56V6.2
- Pp1s57_70V6.1
- Pp1s156_104V6.1
- Pp1s46_159V6.1
- Pp1s345_40V6.1
- Pp1s54_126V6.1
- Pp1s10906_3V6.1
- Pp1s4_245V6.1

Identifier: 19.1
Parent bin: tetrapyrrole synthesis
